S-adenosylmethioninamine biosynthesis in Jeotgalibacillus soli

Class: Amine and polyamine biosynthesis. Proteins placed by automatic annotation (unreviewed entries).

Sub-pathway: S-adenosylmethioninamine from S-adenosyl-L-methionine
Step 1 of 1: adenosylmethionine decarboxylase (EC 4.1.1.50). Genes: speH (KP78_36300, A0A0C2VH16), speD (KP78_29070, A0A0C2VMY3)
  S-adenosyl-L-methionine + H(+) = S-adenosyl 3-(methylsulfanyl)propylamine + CO2 [RHEA:15981]
